acyl-CoA hydrolysis

Organism: Miscanthus sinensis
Source: MsinensisCyc enzyme list, placed on PMN pathways by enzyme name (computationally predicted pathway/genome database)

Reaction steps:
1. a 2,3,4-saturated fatty acyl CoA + H2O => a 2,3,4-saturated fatty acid + coenzyme A + H+ (EC 3.1.2.20; THIOESTER-RXN; location: periplasm (sensu Gram-negative Bacteria), cytosol)
   enzyme: acyl-CoA thioesterase, encoded by Misin11G169200, Misin11G083300, Misin07G259300, MisinT183600, Misin05G353200, Misin05G012100, Misin12G173200, Misin12G173300, Misin05G012200, Misin12G086700, MisinT001400, MisinT003600, Misin04G248600, Misin03G110600, Misin03G227200, Misin06G001100, Misin17G119700, Misin16G122400, Misin06G001200, Misin11G169300

Genes (20): Misin11G169200, Misin11G083300, Misin07G259300, MisinT183600, Misin05G353200, Misin05G012100, Misin12G173200, Misin12G173300, Misin05G012200, Misin12G086700, MisinT001400, MisinT003600, Misin04G248600, Misin03G110600, Misin03G227200, Misin06G001100, Misin17G119700, Misin16G122400, Misin06G001200, Misin11G169300

Identifier: PWY-5148
Synonyms: acyl-CoA thioesterase pathway
Pathway class: Fatty Acid and Lipid Biosynthesis
Evidence in the reference record: experimental

Summary (from the reference record of this pathway):
Acyl-CoA thioesterase hydrolyzes fatty acyl-CoAs to free fatty acids. In eukaryotes, the enzyme activity has been detected in the cytosol, ER, mitochondrion and peroxisome. In prokaryotes, the enzymes activity is localized in the periplasm and cytosol. The physiological roles of acyl-CoA thioesterase remain unclear. Works in animal and yeast shed some preliminary clue about the involvement of the enzyme in fatty acid oxidation. ACH2 is the first cloned plant acyl-CoA thioesterase[PMID 14660652]. The gene is highly expressed in mature tissues rather than in germinating seedlings where fatty acid beta-oxidation predominantly occurs. It indicates the role of ACH2 is not linked to fatty acid oxidation.
